A KEGG organism pathway
Organism: Sinorhizobium medicae (Prokaryotes > Bacteria > Alphaproteobacteria > Sinorhizobium)
Projected from a reference pathway through KEGG orthologs, so not all of it need apply to this organism.

[Reaction sequence 1 (genes listed for only part of it)]
Step 1: Chorismate <=> 4-Hydroxybenzoate. Reaction R01302. No gene is listed for this step.
Step 2: 4-Hydroxybenzoate + all-trans-Polyprenyl diphosphate => 4-Hydroxy-3-polyprenylbenzoate. all-trans-Polyprenyl diphosphate + 4-Hydroxybenzoate <=> 4-Hydroxy-3-polyprenylbenzoate + Diphosphate (R05000, EC 2.5.1.39). Catalysed by 4-hydroxybenzoate polyprenyltransferase: Smed_0477.
Step 3: 4-Hydroxy-3-polyprenylbenzoate => 2-Polyprenylphenol. 2-Polyprenylphenol + CO2 <=> 4-Hydroxy-3-polyprenylbenzoate (R04985, EC 4.1.1.98). Catalysed by 4-hydroxy-3-polyprenylbenzoate decarboxylase: Smed_6296; flavin prenyltransferase: Smed_4000, Smed_6295.
Step 4: 2-Polyprenylphenol => 2-Polyprenyl-6-hydroxyphenol. Reaction R08768. No gene is listed for this step.
Step 5: 2-Polyprenyl-6-hydroxyphenol => 2-Polyprenyl-6-methoxyphenol. 2-Polyprenyl-6-hydroxyphenol + S-Adenosyl-L-methionine <=> 2-Polyprenyl-6-methoxyphenol + S-Adenosyl-L-homocysteine (R08769, EC 2.1.1.222). Catalysed by 2-polyprenyl-6-hydroxyphenyl methylase / 3-demethylubiquinone-9 3-methyltransferase: Smed_2506.
Step 6: 2-Polyprenyl-6-methoxyphenol => 2-Methoxy-6-all-trans-polyprenyl-1,4-benzoquinol. 2-Polyprenyl-6-methoxyphenol + Oxygen <=> 2-Methoxy-6-all-trans-polyprenyl-1,4-benzoquinol + H2O (R12658, EC 1.14.13.-). Catalysed by 2-octaprenyl-6-methoxyphenol hydroxylase: Smed_1421, Smed_3048.
Step 7: 2-Methoxy-6-all-trans-polyprenyl-1,4-benzoquinol => 5-Methoxy-2-methyl-3-(all-trans-polyprenyl)benzene-1,4-diol. S-Adenosyl-L-methionine + 2-Methoxy-6-all-trans-polyprenyl-1,4-benzoquinol <=> S-Adenosyl-L-homocysteine + 5-Methoxy-2-methyl-3-(all-trans-polyprenyl)benzene-1,4-diol (R09737, EC 2.1.1.201). Catalysed by demethylmenaquinone methyltransferase / 2-methoxy-6-polyprenyl-1,4-benzoquinol methylase: Smed_3572.
Step 8: 5-Methoxy-2-methyl-3-(all-trans-polyprenyl)benzene-1,4-diol => 3-Demethylubiquinol. Reaction R12067. No gene is listed for this step.
Step 9: 3-Demethylubiquinol => Ubiquinol. S-Adenosyl-L-methionine + 3-Demethylubiquinol <=> S-Adenosyl-L-homocysteine + Ubiquinol (R12657, EC 2.1.1.64). Catalysed by 2-polyprenyl-6-hydroxyphenyl methylase / 3-demethylubiquinone-9 3-methyltransferase: Smed_2506.

[Further reactions]
Demethylmenaquinol => Menaquinol. Demethylmenaquinol + S-Adenosyl-L-methionine <=> Menaquinol + S-Adenosyl-L-homocysteine (R09736, EC 2.1.1.163). Catalysed by demethylmenaquinone methyltransferase / 2-methoxy-6-polyprenyl-1,4-benzoquinol methylase: Smed_3572.
Phylloquinone => Phylloquinol. Phylloquinone + NADH + H+ <=> Phylloquinol + NAD+ (R03816, EC 1.6.5.2). Catalysed by NAD(P)H dehydrogenase (quinone): Smed_3499; NAD(P)H dehydrogenase (quinone): Smed_1384, Smed_5226, Smed_5291; NAD(P)H dehydrogenase (quinone): Smed_1972.
Menaquinone => Menaquinol. Menaquinone + H+ + NADH <=> Menaquinol + NAD+ (R02964, EC 1.6.5.2). Catalysed by NAD(P)H dehydrogenase (quinone): Smed_3499; NAD(P)H dehydrogenase (quinone): Smed_1384, Smed_5226, Smed_5291; NAD(P)H dehydrogenase (quinone): Smed_1972.
3-(4-Hydroxyphenyl)pyruvate => Homogentisate. 3-(4-Hydroxyphenyl)pyruvate + Oxygen <=> Homogentisate + CO2 (R02521, EC 1.13.11.27). Catalysed by 4-hydroxyphenylpyruvate dioxygenase: Smed_2836.
2-Polyprenyl-6-methoxyphenol + Oxygen <=> 2-Polyprenyl-6-methoxy-1,4-benzoquinone + H2O (R08773, EC 1.14.13.-). Catalysed by 2-octaprenyl-6-methoxyphenol hydroxylase: Smed_1421, Smed_3048.
2-Polyprenyl-6-methoxy-1,4-benzoquinone + S-Adenosyl-L-methionine <=> 2-Polyprenyl-3-methyl-6-methoxy-1,4-benzoquinone + S-Adenosyl-L-homocysteine (R08774). Catalysed by demethylmenaquinone methyltransferase / 2-methoxy-6-polyprenyl-1,4-benzoquinol methylase: Smed_3572.

This pathway is Ubiquinone and other terpenoid-quinone biosynthesis - Sinorhizobium medicae.
KEGG pathway smd00130
Class: Metabolism > Metabolism of cofactors and vitamins
